Myo-inositol biosynthesis in Rhynchosporium agropyri

Class: Polyol metabolism. Proteins placed by automatic annotation (unreviewed entries).

Sub-pathway: myo-inositol from D-glucose 6-phosphate
Step 1 of 2: inositol-3-phosphate synthase (EC 5.5.1.4). Genes: RAG0_07688 (A0A1E1KMT3)
  D-glucose 6-phosphate = 1D-myo-inositol 3-phosphate [RHEA:10716]
Step 2 of 2: inositol-phosphate phosphatase (EC 3.1.3.25). Genes: RAG0_18018 (A0A1E1K156), RAG0_05998 (A0A1E1KFN9), RAG0_15321 (A0A1E1LKK1)
  a myo-inositol phosphate + H2O = myo-inositol + phosphate [RHEA:24056]
